Organism: Flavobacterium xinjiangense. Proteins placed by automatic annotation (unreviewed entries).

Sub-pathway: XMP from IMP
Step 1 of 1: IMP dehydrogenase (EC 1.1.1.205). Genes: guaB (SAMN05216269_104278, A0A1M7J022)
  IMP + NAD(+) + H2O = XMP + NADH + H(+) [RHEA:11708]

Pathway: XMP biosynthesis via de novo pathway (purine metabolism) in Flavobacterium xinjiangense.
